Organism: Zea mays NC358
Source: MaizeGDB_E2P2_NC358 E2P2 pathway table (computationally predicted pathway/genome database)

Steps:
1. H2O + thiamine => H+ + 5-(2-hydroxyethyl)-4-methylthiazole + 4-amino-2-methyl-5-pyrimidinemethanol (EC 3.5.99.2)
   enzyme: aminopyrimidine aminohydrolase, encoded by Zm00037ab038640, Zm00037ab176640
2. ATP + 5-(2-hydroxyethyl)-4-methylthiazole => H+ + ADP + 4-methyl-5-(2-phosphooxyethyl)thiazole (EC 2.7.1.50)
   enzyme: hydroxyethylthiazole kinase, encoded by Zm00037ab345180
3. 4-methyl-5-(2-phosphooxyethyl)thiazole + 4-amino-2-methyl-5-(diphosphooxymethyl)pyrimidine + H+ => thiamine phosphate + diphosphate (EC 2.5.1.3)
   enzyme: thiamine phosphate synthase, encoded by Zm00037ab139330, Zm00037ab237410, Zm00037ab269110, Zm00037ab390980
4. thiamine phosphate + H2O => thiamine + phosphate (EC 3.1.3.100)
   enzyme: thiamine phosphate phosphatase, encoded by Zm00037ab162080, Zm00037ab361930
5. thiamine + ATP => H+ + thiamine diphosphate + AMP (EC 2.7.6.2)
   enzyme: thiamine diphosphokinase, encoded by Zm00037ab132140, Zm00037ab143000, Zm00037ab289790, Zm00037ab314150
6. ATP + 4-amino-2-methyl-5-pyrimidinemethanol => H+ + ADP + 4-amino-2-methyl-5-(phosphooxymethyl)pyrimidine (EC 2.7.1.49)
   no enzyme is linked to this step in the database
   follows step 1
7. 4-amino-2-methyl-5-(phosphooxymethyl)pyrimidine + ATP => 4-amino-2-methyl-5-(diphosphooxymethyl)pyrimidine + ADP (EC 2.7.4.7)
   no enzyme is linked to this step in the database

Genes (13): Zm00037ab038640, Zm00037ab176640, Zm00037ab345180, Zm00037ab139330, Zm00037ab237410, Zm00037ab269110, Zm00037ab390980, Zm00037ab162080, Zm00037ab361930, Zm00037ab132140, Zm00037ab143000, Zm00037ab289790, Zm00037ab314150

The pathway described above is: thiamine salvage IV (yeast)

Identifier: PWY-7356
Synonyms: thiamin salvage IV (yeast)
Pathway class: Thiamine Diphosphate Salvage
Evidence in the reference record: computational
